Homogentisate 1,2-dioxygenase (Hgd, UniProt O09173)

Organism: Mus musculus
EC: 1.13.11.5

Reactions catalysed
Homogentisic acid + Oxygen => Maleylacetoacetic acid